5-phospho-alpha-D-ribose 1-diphosphate biosynthesis in Neoaquamicrobium microcysteis

Class: Metabolic intermediate biosynthesis. Proteins placed by automatic annotation (unreviewed entries).

Sub-pathway: 5-phospho-alpha-D-ribose 1-diphosphate from D-ribose 5-phosphate (route I)
Step 1 of 1: ribose-phosphate diphosphokinase (EC 2.7.6.1). Genes: prs (FY036_17150, A0A5D4GNP2)
  D-ribose 5-phosphate + ATP = 5-phospho-alpha-D-ribose 1-diphosphate + AMP + H(+) [RHEA:15609]

Not placed at a step:
Member: phosphopentomutase (EC 5.4.2.7). Genes: deoB (FY036_23255, A0A5D4GN54)
  2-deoxy-alpha-D-ribose 1-phosphate = 2-deoxy-D-ribose 5-phosphate [RHEA:27658]
  alpha-D-ribose 1-phosphate = D-ribose 5-phosphate [RHEA:18793]
